Protein glycosylation in Botryotinia calthae

Class: Protein modification. Proteins placed by automatic annotation (unreviewed entries).

Member: UDP-N-acetylglucosamine--dolichyl-phosphate N-acetylglucosaminephosphotransferase (EC 2.7.8.15). Genes: BOTCAL_0345g00050 (A0A4Y8CSN6)
  a di-trans,poly-cis-dolichyl phosphate + UDP-N-acetyl-alpha-D-glucosamine = an N-acetyl-alpha-D-glucosaminyl-diphospho-di-trans,poly-cis-dolichol + UMP [RHEA:13289]
Member: dolichyldiphosphatase (EC 3.6.1.43). Genes: BOTCAL_0311g00110 (A0A4Y8CWL2)
  a di-trans,poly-cis-dolichyl diphosphate + H2O = a di-trans,poly-cis-dolichyl phosphate + phosphate + H(+) [RHEA:14385]
Member: dolichyl-phosphate-mannose--protein mannosyltransferase (EC 2.4.1.109). Genes: BOTCAL_0001g00880 (A0A4Y8DI76)
  a di-trans,poly-cis-dolichyl beta-D-mannosyl phosphate + L-seryl-[protein] = 3-O-(alpha-D-mannosyl)-L-seryl-[protein] + a di-trans,poly-cis-dolichyl phosphate + H(+) [RHEA:17377]
  a di-trans,poly-cis-dolichyl beta-D-mannosyl phosphate + L-threonyl-[protein] = 3-O-(alpha-D-mannosyl)-L-threonyl-[protein] + a di-trans,poly-cis-dolichyl phosphate + H(+) [RHEA:53396]
Member: dolichyl-phosphate beta-D-mannosyltransferase (EC 2.4.1.83). Genes: BOTCAL_0193g00120 (A0A4Y8D0C0)
  a di-trans,poly-cis-dolichyl phosphate + GDP-alpha-D-mannose = a di-trans,poly-cis-dolichyl beta-D-mannosyl phosphate + GDP [RHEA:21184]
Member: dolichyl-diphosphooligosaccharide--protein glycotransferase (EC 2.4.99.18). Genes: BOTCAL_0185g00210 (A0A4Y8D2Q0)
  a di-trans,poly-cis-dolichyl diphosphooligosaccharide + L-asparaginyl-[protein] = N(4)-(oligosaccharide-(1->4)-N-acetyl-beta-D-glucosaminyl-(1->4)-N-acetyl-beta-D-glucosaminyl)-L-asparaginyl-[protein] + a di-trans,poly-cis-dolichyl diphosphate + H(+) [RHEA:22980]
Member: GDP-Man:Man2GlcNAc2-PP-dolichol alpha-1,6-mannosyltransferase (EC 2.4.1.257); GDP-Man:Man1GlcNAc2-PP-dolichol alpha-1,3-mannosyltransferase (EC 2.4.1.132). Genes: BOTCAL_0008g00050 (A0A4Y8DIW4)
  an alpha-D-Man-(1->3)-beta-D-Man-(1->4)-beta-D-GlcNAc-(1->4)-alpha-D-GlcNAc-diphospho-di-trans,poly-cis-dolichol + GDP-alpha-D-mannose = an alpha-D-Man-(1->3)-[alpha-D-Man-(1->6)]-beta-D-Man-(1->4)-beta-D-GlcNAc-(1->4)-alpha-D-GlcNAc-diphospho-di-trans,poly-cis-dolichol + GDP + H(+) [RHEA:29519]
  a beta-D-Man-(1->4)-beta-D-GlcNAc-(1->4)-alpha-D-GlcNAc-diphospho-di-trans,poly-cis-dolichol + GDP-alpha-D-mannose = an alpha-D-Man-(1->3)-beta-D-Man-(1->4)-beta-D-GlcNAc-(1->4)-alpha-D-GlcNAc-diphospho-di-trans,poly-cis-dolichol + GDP + H(+) [RHEA:29515]
Member: GDP-Man:Man3GlcNAc2-PP-dolichol alpha-1,2-mannosyltransferase (EC 2.4.1.131). Genes: BOTCAL_0216g00030 (A0A4Y8D141)
  an alpha-D-Man-(1->3)-[alpha-D-Man-(1->6)]-beta-D-Man-(1->4)-beta-D-GlcNAc-(1->4)-alpha-D-GlcNAc-diphospho-di-trans,poly-cis-dolichol + 2 GDP-alpha-D-mannose = an alpha-D-Man-(1->2)-alpha-D-Man-(1->2)-alpha-D-Man-(1->3)-[alpha-D-Man-(1->6)]-beta-D-Man-(1->4)-beta-D-GlcNAc-(1->4)-alpha-D-GlcNAc-diphospho-di-trans,poly-cis-dolichol + 2 GDP + 2 H(+) [RHEA:29523]
Member: dolichyl-P-Man:Man5GlcNAc2-PP-dolichol alpha-1,3-mannosyltransferase (EC 2.4.1.258). Genes: BOTCAL_0027g00210 (A0A4Y8DG59)
  an alpha-D-Man-(1->2)-alpha-D-Man-(1->2)-alpha-D-Man-(1->3)-[alpha-D-Man-(1->6)]-beta-D-Man-(1->4)-beta-D-GlcNAc-(1->4)-alpha-D-GlcNAc-diphospho-di-trans,poly-cis-dolichol + a di-trans,poly-cis-dolichyl beta-D-mannosyl phosphate = an alpha-D-Man-(1->2)-alpha-D-Man-(1->2)-alpha-D-Man-(1->3)-[alpha-D-Man-(1->3)-alpha-D-Man-(1->6)]-beta-D-Man-(1->4)-beta-D-GlcNAc-(1->4)-alpha-D-GlcNAc-diphospho-di-trans,poly-cis-dolichol + a di-trans,poly-cis-dolichyl phosphate + H(+) [RHEA:29527]
Member: dolichyl-P-Man:Man7GlcNAc2-PP-dolichol alpha-1,6-mannosyltransferase (EC 2.4.1.260). Genes: BOTCAL_0688g00040 (A0A4Y8CJF3)
  an alpha-D-Man-(1->2)-alpha-D-Man-(1->2)-alpha-D-Man-(1->3)-[alpha-D-Man-(1->2)-alpha-D-Man-(1->3)-alpha-D-Man-(1->6)]-beta-D-Man-(1->4)-beta-D-GlcNAc-(1->4)-alpha-D-GlcNAc-diphospho-di-trans,poly-cis-dolichol + a di-trans,poly-cis-dolichyl beta-D-mannosyl phosphate = an alpha-D-Man-(1->2)-alpha-D-Man-(1->2)-alpha-D-Man-(1->3)-[alpha-D-Man-(1->2)-alpha-D-Man-(1->3)-[alpha-D-Man-(1->6)]-alpha-D-Man-(1->6)]-beta-D-Man-(1->4)-beta-D-GlcNAc-(1->4)-alpha-D-GlcNAc-diphospho-di-trans,poly-cis-dolichol + a di-trans,poly-cis-dolichyl phosphate + H(+) [RHEA:29535]
Member: dolichyl-P-Glc:Glc2Man9GlcNAc2-PP-dolichol alpha-1,2-glucosyltransferase (EC 2.4.1.256). Genes: BOTCAL_0157g00030 (A0A4Y8D2H2)
  an alpha-D-Glc-(1->3)-alpha-D-Glc-(1->3)-alpha-D-Man-(1->2)-alpha-D-Man-(1->2)-alpha-D-Man-(1->3)-[alpha-D-Man-(1->2)-alpha-D-Man-(1->3)-[alpha-D-Man-(1->2)-alpha-D-Man-(1->6)]-alpha-D-Man-(1->6)]-beta-D-Man-(1->4)-beta-D-GlcNAc-(1->4)-alpha-D-GlcNAc-diphospho-di-trans,poly-cis-dolichol + a di-trans,poly-cis-dolichyl beta-D-glucosyl phosphate = a alpha-D-Glc-(1->2)-alpha-D-Glc-(1->3)-alpha-D-Glc-(1->3)-alpha-D-Man-(1->2)-alpha-D-Man-(1->2)-alpha-D-Man-(1->3)-[alpha-D-Man-(1->2)-alpha-D-Man-(1->3)-[alpha-D-Man-(1->2)-alpha-D-Man-(1->6)]-alpha-D-Man-(1->6)]-beta-D-Man-(1->4)-beta-D-GlcNAc-(1->4)-alpha-D-GlcNAc-diphospho-di-trans,poly-cis-dolichol + a di-trans,poly-cis-dolichyl phosphate + H(+) [RHEA:29543]
Member: dolichyl-P-Glc:Glc1Man9GlcNAc2-PP-dolichol alpha-1,3-glucosyltransferase (EC 2.4.1.265). Genes: BOTCAL_0004g00550 (A0A4Y8DJS4)
  an alpha-D-Glc-(1->3)-alpha-D-Man-(1->2)-alpha-D-Man-(1->2)-alpha-D-Man-(1->3)-[alpha-D-Man-(1->2)-alpha-D-Man-(1->3)-[alpha-D-Man-(1->2)-alpha-D-Man-(1->6)]-alpha-D-Man-(1->6)]-beta-D-Man-(1->4)-beta-D-GlcNAc-(1->4)-alpha-D-GlcNAc-diphospho-di-trans,poly-cis-dolichol + a di-trans,poly-cis-dolichyl beta-D-glucosyl phosphate = an alpha-D-Glc-(1->3)-alpha-D-Glc-(1->3)-alpha-D-Man-(1->2)-alpha-D-Man-(1->2)-alpha-D-Man-(1->3)-[alpha-D-Man-(1->2)-alpha-D-Man-(1->3)-[alpha-D-Man-(1->2)-alpha-D-Man-(1->6)]-alpha-D-Man-(1->6)]-beta-D-Man-(1->4)-beta-D-GlcNAc-(1->4)-alpha-D-GlcNAc-diphospho-di-trans,poly-cis-dolichol + a di-trans,poly-cis-dolichyl phosphate + H(+) [RHEA:31307]
Member: ditrans,polycis-polyprenyl diphosphate synthase [(2E,6E)-farnesyl diphosphate specific] (EC 2.5.1.87). Genes: BOTCAL_0031g00490 (A0A4Y8DFM7)
  n isopentenyl diphosphate + (2E,6E)-farnesyl diphosphate = a di-trans,poly-cis-polyprenyl diphosphate + n diphosphate [RHEA:53008]
Member: dolichyl-phosphate-mannose--protein mannosyltransferase (EC 2.4.1.109). Genes: BOTCAL_0239g00030 (A0A4Y8CY06), BOTCAL_0073g00130 (A0A4Y8D8T9)
  a di-trans,poly-cis-dolichyl beta-D-mannosyl phosphate + L-threonyl-[protein] = 3-O-(alpha-D-mannosyl)-L-threonyl-[protein] + a di-trans,poly-cis-dolichyl phosphate + H(+) [RHEA:53396]
  a di-trans,poly-cis-dolichyl beta-D-mannosyl phosphate + L-seryl-[protein] = 3-O-(alpha-D-mannosyl)-L-seryl-[protein] + a di-trans,poly-cis-dolichyl phosphate + H(+) [RHEA:17377]
Member: mannosyl-oligosaccharide 1,2-alpha-mannosidase (EC 3.2.1.113). Genes: BOTCAL_0007g00240 (A0A4Y8DH67)
  N(4)-(alpha-D-Man-(1->2)-alpha-D-Man-(1->2)-alpha-D-Man-(1->3)-[alpha-D-Man-(1->2)-alpha-D-Man-(1->3)-[alpha-D-Man-(1->2)-alpha-D-Man-(1->6)]-alpha-D-Man-(1->6)]-beta-D-Man-(1->4)-beta-D-GlcNAc-(1->4)-beta-D-GlcNAc)-L-asparaginyl-[protein] (N-glucan mannose isomer 9A1,2,3B1,2,3) + 4 H2O = N(4)-(alpha-D-Man-(1->3)-[alpha-D-Man-(1->3)-[alpha-D-Man-(1->6)]-alpha-D-Man-(1->6)]-beta-D-Man-(1->4)-beta-D-GlcNAc-(1->4)-beta-D-GlcNAc)-L-asparaginyl-[protein] (N-glucan mannose isomer 5A1,2) + 4 beta-D-mannose [RHEA:56008]
  N(4)-(alpha-D-Man-(1->2)-alpha-D-Man-(1->2)-alpha-D-Man-(1->3)-[alpha-D-Man-(1->3)-[alpha-D-Man-(1->2)-alpha-D-Man-(1->6)]-alpha-D-Man-(1->6)]-beta-D-Man-(1->4)-beta-D-GlcNAc-(1->4)-beta-D-GlcNAc)-L-asparaginyl-[protein] (N-glucan mannose isomer 8A1,2,3B1,3) + 3 H2O = N(4)-(alpha-D-Man-(1->3)-[alpha-D-Man-(1->3)-[alpha-D-Man-(1->6)]-alpha-D-Man-(1->6)]-beta-D-Man-(1->4)-beta-D-GlcNAc-(1->4)-beta-D-GlcNAc)-L-asparaginyl-[protein] (N-glucan mannose isomer 5A1,2) + 3 beta-D-mannose [RHEA:56028]
Member: mannosyl-oligosaccharide 1,2-alpha-mannosidase (EC 3.2.1.113). Genes: BOTCAL_0100g00160 (A0A4Y8D8D2)
  N(4)-(alpha-D-Man-(1->2)-alpha-D-Man-(1->2)-alpha-D-Man-(1->3)-[alpha-D-Man-(1->3)-[alpha-D-Man-(1->2)-alpha-D-Man-(1->6)]-alpha-D-Man-(1->6)]-beta-D-Man-(1->4)-beta-D-GlcNAc-(1->4)-beta-D-GlcNAc)-L-asparaginyl-[protein] (N-glucan mannose isomer 8A1,2,3B1,3) + 3 H2O = N(4)-(alpha-D-Man-(1->3)-[alpha-D-Man-(1->3)-[alpha-D-Man-(1->6)]-alpha-D-Man-(1->6)]-beta-D-Man-(1->4)-beta-D-GlcNAc-(1->4)-beta-D-GlcNAc)-L-asparaginyl-[protein] (N-glucan mannose isomer 5A1,2) + 3 beta-D-mannose [RHEA:56028]
  N(4)-(alpha-D-Man-(1->2)-alpha-D-Man-(1->2)-alpha-D-Man-(1->3)-[alpha-D-Man-(1->2)-alpha-D-Man-(1->3)-[alpha-D-Man-(1->2)-alpha-D-Man-(1->6)]-alpha-D-Man-(1->6)]-beta-D-Man-(1->4)-beta-D-GlcNAc-(1->4)-beta-D-GlcNAc)-L-asparaginyl-[protein] (N-glucan mannose isomer 9A1,2,3B1,2,3) + 4 H2O = N(4)-(alpha-D-Man-(1->3)-[alpha-D-Man-(1->3)-[alpha-D-Man-(1->6)]-alpha-D-Man-(1->6)]-beta-D-Man-(1->4)-beta-D-GlcNAc-(1->4)-beta-D-GlcNAc)-L-asparaginyl-[protein] (N-glucan mannose isomer 5A1,2) + 4 beta-D-mannose [RHEA:56008]
Member: polyprenal reductase (EC 1.3.1.94). Genes: BOTCAL_0110g00240 (A0A4Y8D5W3)
  a di-trans,poly-cis-dolichal + NADP(+) = a di-trans,poly-cis-polyprenal + NADPH + H(+) [RHEA:80727]
Other members. Genes: BOTCAL_0806g00010 (A0A4Y8CFU7), BOTCAL_0385g00050 (A0A4Y8CRB8), BOTCAL_0393g00040 (A0A4Y8CRJ3), BOTCAL_0362g00070 (A0A4Y8CS61), BOTCAL_0315g00050 (A0A4Y8CWK8), BOTCAL_0166g00180 (A0A4Y8D202), BOTCAL_0143g00170 (A0A4Y8D322), BOTCAL_0137g00040 (A0A4Y8D3U8), BOTCAL_0096g00110 (A0A4Y8D6H8), BOTCAL_0091g00050 (A0A4Y8D7D1), BOTCAL_0103g00230 (A0A4Y8D8D1), BOTCAL_0055g00240 (A0A4Y8DAZ2), BOTCAL_0065g00310 (A0A4Y8DBZ1), BOTCAL_0016g00150 (A0A4Y8DFI1), BOTCAL_0003g00530 (A0A4Y8DKC9)
